Lipoprotein biosynthesis (signal peptide cleavage) in Marinilabilia rubra

Class: Protein modification. Proteins placed by automatic annotation (unreviewed entries).

Other members. Genes: lspA (DDZ16_19460, A0A2U2B3M9)
